One subsystem of Photobacterium_phosphoreum_MAG_02_testmultiplegenomes (TheMEMOLab/SalmonMicrobialGenomeAtlas_SMGA), a genome-scale metabolic model of Photobacterium phosphoreum: 81 reactions and 70 genes.
The model file names no subsystems; reactions are grouped by the subsystem or pathway that their identifiers have in BiGG, VMH, KEGG or MetaCyc, so a group may be only a fragment of its pathway.

1. ATP diphosphohydrolase diphosphate forming, EC 3.6.1.8
   ATP + H2O → 2 H+ + Diphosphate + AMP  (cytosol)
   Genes: Photobacterium_phosphoreum_MAG_02__testmultiplegenomes.RAST.CDS.1220

2. ATP diphosphate lyase cyclizing 3 5 cyclic AMP forming, EC 4.6.1.1
   ATP → H+ + Diphosphate + CAMP  (cytosol)
   Genes: Photobacterium_phosphoreum_MAG_02__testmultiplegenomes.RAST.CDS.2877

3. adenosine 3 5 phosphate 5 nucleotidohydrolase, EC 3.1.4.17, 3.1.4.53
   H2O + CAMP ⇌ H+ + AMP  (cytosol)
   Genes: Photobacterium_phosphoreum_MAG_02__testmultiplegenomes.RAST.CDS.1767 or Photobacterium_phosphoreum_MAG_02__testmultiplegenomes.RAST.CDS.3227

4. P1 P4 bis5 adenosyl tetraphosphate nucleotidebisphosphohydrolase, EC 3.6.1.41
   H2O + P1,P4-Bis(5'-adenosyl) tetraphosphate → 2 ADP  (cytosol)
   Genes: Photobacterium_phosphoreum_MAG_02__testmultiplegenomes.RAST.CDS.3277

5. ATP AMP phosphotransferase, EC 2.7.4.3
   ATP + H+ + AMP ⇌ 2 ADP  (cytosol)
   Genes: Photobacterium_phosphoreum_MAG_02__testmultiplegenomes.RAST.CDS.1599

6. Urea amidohydrolase, EC 3.5.1.5
   H2O + 2 H+ + Urea → CO2 + 2 Ammonium  (cytosol)
   Genes: Photobacterium_phosphoreum_MAG_02__testmultiplegenomes.RAST.CDS.628 and Photobacterium_phosphoreum_MAG_02__testmultiplegenomes.RAST.CDS.526

7. ATP carbamate phosphotransferase, EC 2.7.2.2
   ATP + CO2 + Ammonium ⇌ 2 H+ + ADP + Carbamoyl phosphate  (cytosol)
   Genes: Photobacterium_phosphoreum_MAG_02__testmultiplegenomes.RAST.CDS.3215

8. Adenosine 5 monophosphate phosphohydrolase, EC 3.1.3.5
   H2O + AMP → Phosphate + Adenosine  (cytosol)
   Genes: Photobacterium_phosphoreum_MAG_02__testmultiplegenomes.RAST.CDS.1227 or (Photobacterium_phosphoreum_MAG_02__testmultiplegenomes.RAST.CDS.32 or Photobacterium_phosphoreum_MAG_02__testmultiplegenomes.RAST.CDS.864 or Photobacterium_phosphoreum_MAG_02__testmultiplegenomes.RAST.CDS.2364 or Photobacterium_phosphoreum_MAG_02__testmultiplegenomes.RAST.CDS.4567 or Photobacterium_phosphoreum_MAG_02__testmultiplegenomes.RAST.CDS.4661)

9. Adenosine aminohydrolase, EC 3.5.4.4
   H2O + H+ + Adenosine → Ammonium + Inosine  (cytosol)
   Genes: Photobacterium_phosphoreum_MAG_02__testmultiplegenomes.RAST.CDS.2852

10. ATP inosine 5 phosphotransferase, EC 2.7.1.73
   ATP + Inosine → H+ + ADP + IMP  (cytosol)
   Genes: Photobacterium_phosphoreum_MAG_02__testmultiplegenomes.RAST.CDS.1597 or Photobacterium_phosphoreum_MAG_02__testmultiplegenomes.RAST.CDS.3751

11. Inosine 5 monophosphate phosphohydrolase, EC 3.1.3.5, 3.1.3.99
   H2O + IMP → Phosphate + Inosine  (cytosol)
   Genes: Photobacterium_phosphoreum_MAG_02__testmultiplegenomes.RAST.CDS.1227 or (Photobacterium_phosphoreum_MAG_02__testmultiplegenomes.RAST.CDS.32 or Photobacterium_phosphoreum_MAG_02__testmultiplegenomes.RAST.CDS.864 or Photobacterium_phosphoreum_MAG_02__testmultiplegenomes.RAST.CDS.4661 or Photobacterium_phosphoreum_MAG_02__testmultiplegenomes.RAST.CDS.4567 or Photobacterium_phosphoreum_MAG_02__testmultiplegenomes.RAST.CDS.2364) or (Photobacterium_phosphoreum_MAG_02__testmultiplegenomes.RAST.CDS.1227 or Photobacterium_phosphoreum_MAG_02__testmultiplegenomes.RAST.CDS.624 or Photobacterium_phosphoreum_MAG_02__testmultiplegenomes.RAST.CDS.2198)

12. Inosine ribohydrolase, EC 3.2.2.1, 3.2.2.2, 3.2.2.8
   H2O + Inosine ⇌ D-Ribose + Hypoxanthine  (cytosol)
   Genes: Photobacterium_phosphoreum_MAG_02__testmultiplegenomes.RAST.CDS.4057

13. IMP diphosphate phospho D ribosyltransferase, EC 2.4.2.8
   5-Phospho-alpha-D-ribose 1-diphosphate + Hypoxanthine → H+ + Diphosphate + IMP  (cytosol)
   Genes: Photobacterium_phosphoreum_MAG_02__testmultiplegenomes.RAST.CDS.2918

14. IMP 1 2 hydrolase decyclizing, EC 2.1.2.3, 3.5.4.10
   H2O + IMP ⇌ 5-Formamido-1-(5-phospho-D-ribosyl)imidazole-4-carboxamide  (cytosol)
   Genes: Photobacterium_phosphoreum_MAG_02__testmultiplegenomes.RAST.CDS.1306

15. 10 Formyltetrahydrofolate 5 phosphoribosyl 5 amino 4 imidazolecarboxamide formyltransferase, EC 2.1.2.3
   10-Formyltetrahydrofolate + 5-Amino-1-(5-Phospho-D-ribosyl)imidazole-4-carboxamide ⇌ 5,6,7,8-Tetrahydrofolate + 5-Formamido-1-(5-phospho-D-ribosyl)imidazole-4-carboxamide  (cytosol)
   Genes: Photobacterium_phosphoreum_MAG_02__testmultiplegenomes.RAST.CDS.1306

16. 10 Formyltetrahydrofolate 5 phosphoribosylglycinamide formyltransferase, EC 2.1.2.2
   10-Formyltetrahydrofolate + N1-(5-Phospho-D-ribosyl)glycinamide ⇌ H+ + 5,6,7,8-Tetrahydrofolate + N2-Formyl-N1-(5-phospho-D-ribosyl)glycinamide  (cytosol)
   Genes: Photobacterium_phosphoreum_MAG_02__testmultiplegenomes.RAST.CDS.1842

17. 5 Phosphoribosylformylglycinamide L glutamine amido ligase ADP forming, EC 6.3.5.3
   ATP + H2O + L-Glutamine + N2-Formyl-N1-(5-phospho-D-ribosyl)glycinamide → H+ + ADP + Phosphate + L-Glutamate + 2-(Formamido)-N1-(5-phospho-D-ribosyl)acetamidine  (cytosol)
   Genes: Photobacterium_phosphoreum_MAG_02__testmultiplegenomes.RAST.CDS.2088 and Photobacterium_phosphoreum_MAG_02__testmultiplegenomes.RAST.CDS.2088

18. 2 Formamido N1 5 phosphoribosylacetamidine cyclo ligase ADP forming, EC 6.3.3.1
   ATP + 2-(Formamido)-N1-(5-phospho-D-ribosyl)acetamidine → H+ + ADP + Phosphate + 5-amino-1-(5-phospho-D-ribosyl)imidazole  (cytosol)
   Genes: Photobacterium_phosphoreum_MAG_02__testmultiplegenomes.RAST.CDS.1843

19. 5 amino 1 5 phospho D ribosylimidazole carbon dioxide ligase ADP forming, EC 6.3.4.18
   ATP + Bicarbonate + 5-amino-1-(5-phospho-D-ribosyl)imidazole → H+ + ADP + Phosphate + 5-phosphoribosyl-5-carboxyaminoimidazole  (cytosol)
   Genes: Photobacterium_phosphoreum_MAG_02__testmultiplegenomes.RAST.CDS.2567

20. 5 carboxyamino 1 5 phospho D ribosylimidazole carboxymutase, EC 5.4.99.18
   5-phosphoribosyl-5-carboxyaminoimidazole ⇌ 5-amino-1-(5-phospho-D-ribosyl)imidazole-4-carboxylate  (cytosol)
   Genes: Photobacterium_phosphoreum_MAG_02__testmultiplegenomes.RAST.CDS.2568

21. 1 5 Phosphoribosyl 5 amino 4 carboxyimidazole L aspartate ligase ADP forming, EC 6.3.2.6
   ATP + L-Aspartate + 5-amino-1-(5-phospho-D-ribosyl)imidazole-4-carboxylate → H+ + ADP + Phosphate + (S)-2-[5-Amino-1-(5-phospho-D-ribosyl)imidazole-4-carboxamido]succinate  (cytosol)
   Genes: Photobacterium_phosphoreum_MAG_02__testmultiplegenomes.RAST.CDS.1418

22. 1 5 Phosphoribosyl 5 amino 4 N succinocarboxamide imidazole AMP lyase, EC 4.3.2.2
   (S)-2-[5-Amino-1-(5-phospho-D-ribosyl)imidazole-4-carboxamido]succinate ⇌ H+ + Fumarate + 5-Amino-1-(5-Phospho-D-ribosyl)imidazole-4-carboxamide  (cytosol)
   Genes: Photobacterium_phosphoreum_MAG_02__testmultiplegenomes.RAST.CDS.4223

23. 1 5 Phosphoribosyl 5 amino 4 imidazolecarboxamide pyrophosphate phosphoribosyltransferase, EC 2.4.2.7
   H+ + Diphosphate + 5-Amino-1-(5-Phospho-D-ribosyl)imidazole-4-carboxamide ⇌ 5-Phospho-alpha-D-ribose 1-diphosphate + 5a4icamide  (cytosol)
   Genes: Photobacterium_phosphoreum_MAG_02__testmultiplegenomes.RAST.CDS.1607

24. AMP diphosphate phospho D ribosyltransferase, EC 2.4.2.7, 2.4.2.8
   5-Phospho-alpha-D-ribose 1-diphosphate + Adenine → H+ + Diphosphate + AMP  (cytosol)
   Genes: Photobacterium_phosphoreum_MAG_02__testmultiplegenomes.RAST.CDS.1607

25. 5 phosphoribosylamine diphosphate phospho alpha D ribosyltransferase glutamate amidating, EC 2.4.2.14
   H2O + L-Glutamine + 5-Phospho-alpha-D-ribose 1-diphosphate → H+ + Diphosphate + L-Glutamate + 5-Phospho-beta-D-ribosylamine  (cytosol)
   Genes: Photobacterium_phosphoreum_MAG_02__testmultiplegenomes.RAST.CDS.1800

26. 5 Phospho D ribosylamine glycine ligase ADP forming, EC 6.3.4.13
   ATP + Glycine + 5-Phospho-beta-D-ribosylamine → H+ + ADP + Phosphate + N1-(5-Phospho-D-ribosyl)glycinamide  (cytosol)
   Genes: Photobacterium_phosphoreum_MAG_02__testmultiplegenomes.RAST.CDS.1307

27. GMP diphosphate 5 phospho alpha D ribosyltransferase, EC 2.4.2.22, 2.4.2.7, 2.4.2.8
   5-Phospho-alpha-D-ribose 1-diphosphate + Guanine → H+ + Diphosphate + GMP  (cytosol)
   Genes: Photobacterium_phosphoreum_MAG_02__testmultiplegenomes.RAST.CDS.2918 or (Photobacterium_phosphoreum_MAG_02__testmultiplegenomes.RAST.CDS.460 or Photobacterium_phosphoreum_MAG_02__testmultiplegenomes.RAST.CDS.2048)

28. ATP GMP phosphotransferase, EC 2.7.4.8
   ATP + H+ + GMP ⇌ ADP + GDP  (cytosol)
   Genes: Photobacterium_phosphoreum_MAG_02__testmultiplegenomes.RAST.CDS.733

29. inosine 5 phosphate NADP plus oxidoreductase aminating, EC 1.6.6.8, 1.7.1.7
   2 H+ + NADPH + GMP → Ammonium + NADP+ + IMP  (cytosol)
   Genes: Photobacterium_phosphoreum_MAG_02__testmultiplegenomes.RAST.CDS.3443

30. IMP NAD plus oxidoreductase, EC 1.1.1.205
   H2O + NAD+ + IMP ⇌ H+ + NADH + Xanthosine 5'-phosphate  (cytosol)
   Genes: Photobacterium_phosphoreum_MAG_02__testmultiplegenomes.RAST.CDS.581

31. Xanthosine 5 phosphate L glutamine amido ligase AMP forming, EC 6.3.5.2
   ATP + H2O + L-Glutamine + Xanthosine 5'-phosphate → 3 H+ + Diphosphate + AMP + L-Glutamate + GMP  (cytosol)
   Genes: Photobacterium_phosphoreum_MAG_02__testmultiplegenomes.RAST.CDS.580 or Photobacterium_phosphoreum_MAG_02__testmultiplegenomes.RAST.CDS.580

32. Guanosine 5 monophosphate phosphohydrolase, EC 3.1.3.5
   H2O + GMP → Phosphate + Guanosine  (cytosol)
   Genes: Photobacterium_phosphoreum_MAG_02__testmultiplegenomes.RAST.CDS.1227 or (Photobacterium_phosphoreum_MAG_02__testmultiplegenomes.RAST.CDS.4661 or Photobacterium_phosphoreum_MAG_02__testmultiplegenomes.RAST.CDS.4567 or Photobacterium_phosphoreum_MAG_02__testmultiplegenomes.RAST.CDS.2364 or Photobacterium_phosphoreum_MAG_02__testmultiplegenomes.RAST.CDS.864 or Photobacterium_phosphoreum_MAG_02__testmultiplegenomes.RAST.CDS.32) or (Photobacterium_phosphoreum_MAG_02__testmultiplegenomes.RAST.CDS.624 or Photobacterium_phosphoreum_MAG_02__testmultiplegenomes.RAST.CDS.2198 or Photobacterium_phosphoreum_MAG_02__testmultiplegenomes.RAST.CDS.1227)

33. ATP guanosine 5 phosphotransferase, EC 2.7.1.73
   ATP + Guanosine → H+ + ADP + GMP  (cytosol)
   Genes: Photobacterium_phosphoreum_MAG_02__testmultiplegenomes.RAST.CDS.1597 or Photobacterium_phosphoreum_MAG_02__testmultiplegenomes.RAST.CDS.3751

34. Guanosine ribohydrolase, EC 3.2.2.1, 3.2.2.8
   H2O + Guanosine ⇌ D-Ribose + Guanine  (cytosol)
   Genes: Photobacterium_phosphoreum_MAG_02__testmultiplegenomes.RAST.CDS.4057

35. Guanine aminohydrolase, EC 3.5.4.3
   H2O + H+ + Guanine → Ammonium + Xanthine  (cytosol)
   Genes: Photobacterium_phosphoreum_MAG_02__testmultiplegenomes.RAST.CDS.2427

36. XMP pyrophosphate phosphoribosyltransferase, EC 2.4.2.22, 2.4.2.8
   5-Phospho-alpha-D-ribose 1-diphosphate + Xanthine → H+ + Diphosphate + Xanthosine 5'-phosphate  (cytosol)
   Genes: Photobacterium_phosphoreum_MAG_02__testmultiplegenomes.RAST.CDS.460 or Photobacterium_phosphoreum_MAG_02__testmultiplegenomes.RAST.CDS.2048

37. Xanthosine 5 phosphate phosphohydrolase, EC 3.1.3.5
   H2O + Xanthosine 5'-phosphate → Phosphate + Xanthosine  (cytosol)
   Genes: Photobacterium_phosphoreum_MAG_02__testmultiplegenomes.RAST.CDS.1227 or (Photobacterium_phosphoreum_MAG_02__testmultiplegenomes.RAST.CDS.864 or Photobacterium_phosphoreum_MAG_02__testmultiplegenomes.RAST.CDS.32 or Photobacterium_phosphoreum_MAG_02__testmultiplegenomes.RAST.CDS.4567 or Photobacterium_phosphoreum_MAG_02__testmultiplegenomes.RAST.CDS.2364 or Photobacterium_phosphoreum_MAG_02__testmultiplegenomes.RAST.CDS.4661) or (Photobacterium_phosphoreum_MAG_02__testmultiplegenomes.RAST.CDS.624 or Photobacterium_phosphoreum_MAG_02__testmultiplegenomes.RAST.CDS.2198 or Photobacterium_phosphoreum_MAG_02__testmultiplegenomes.RAST.CDS.1227)

38. Xanthosine ribohydrolase, EC 3.2.2.1, 3.2.2.8
   H2O + Xanthosine ⇌ D-Ribose + Xanthine  (cytosol)
   Genes: Photobacterium_phosphoreum_MAG_02__testmultiplegenomes.RAST.CDS.4057

39. Xanthosine orthophosphate ribosyltransferase, EC 2.4.2.-, 2.4.2.1
   Phosphate + Xanthosine ⇌ Alpha-D-Ribose 1-phosphate + Xanthine  (cytosol)
   Genes: Photobacterium_phosphoreum_MAG_02__testmultiplegenomes.RAST.CDS.2001 or Photobacterium_phosphoreum_MAG_02__testmultiplegenomes.RAST.CDS.4279 or Photobacterium_phosphoreum_MAG_02__testmultiplegenomes.RAST.CDS.958

40. Adenosine phosphate alpha D ribosyltransferase, EC 2.4.2.1
   Phosphate + Adenosine ⇌ Adenine + Alpha-D-Ribose 1-phosphate  (cytosol)
   Genes: Photobacterium_phosphoreum_MAG_02__testmultiplegenomes.RAST.CDS.958 or Photobacterium_phosphoreum_MAG_02__testmultiplegenomes.RAST.CDS.4279 or Photobacterium_phosphoreum_MAG_02__testmultiplegenomes.RAST.CDS.2001

41. Deoxyadenosine orthophosphate ribosyltransferase, EC 2.4.2.1
   Phosphate + Deoxyadenosine ⇌ Adenine + 2-Deoxy-D-ribose 1-phosphate  (cytosol)
   Genes: Photobacterium_phosphoreum_MAG_02__testmultiplegenomes.RAST.CDS.2001 or Photobacterium_phosphoreum_MAG_02__testmultiplegenomes.RAST.CDS.958 or Photobacterium_phosphoreum_MAG_02__testmultiplegenomes.RAST.CDS.4279

42. Deoxyguanosine orthophosphate ribosyltransferase, EC 2.4.2.1, 2.4.2.4
   Phosphate + Deoxyguanosine ⇌ Guanine + 2-Deoxy-D-ribose 1-phosphate  (cytosol)
   Genes: Photobacterium_phosphoreum_MAG_02__testmultiplegenomes.RAST.CDS.2001 or Photobacterium_phosphoreum_MAG_02__testmultiplegenomes.RAST.CDS.4279 or Photobacterium_phosphoreum_MAG_02__testmultiplegenomes.RAST.CDS.958

43. Deoxyinosine orthophosphate ribosyltransferase, EC 2.4.2.1, 2.4.2.4
   Phosphate + Deoxyinosine ⇌ Hypoxanthine + 2-Deoxy-D-ribose 1-phosphate  (cytosol)
   Genes: Photobacterium_phosphoreum_MAG_02__testmultiplegenomes.RAST.CDS.2001 or Photobacterium_phosphoreum_MAG_02__testmultiplegenomes.RAST.CDS.958 or Photobacterium_phosphoreum_MAG_02__testmultiplegenomes.RAST.CDS.4279

44. inosine phosphate alpha D ribosyltransferase, EC 2.4.2.1, 2.4.2.15
   Phosphate + Inosine ⇌ Alpha-D-Ribose 1-phosphate + Hypoxanthine  (cytosol)
   Genes: Photobacterium_phosphoreum_MAG_02__testmultiplegenomes.RAST.CDS.958 or Photobacterium_phosphoreum_MAG_02__testmultiplegenomes.RAST.CDS.4279 or Photobacterium_phosphoreum_MAG_02__testmultiplegenomes.RAST.CDS.2001

45. guanosine phosphate alpha D ribosyltransferase, EC 2.4.2.1, 2.4.2.15
   Phosphate + Guanosine ⇌ Alpha-D-Ribose 1-phosphate + Guanine  (cytosol)
   Genes: Photobacterium_phosphoreum_MAG_02__testmultiplegenomes.RAST.CDS.958 or Photobacterium_phosphoreum_MAG_02__testmultiplegenomes.RAST.CDS.4279 or Photobacterium_phosphoreum_MAG_02__testmultiplegenomes.RAST.CDS.2001

46. IMP L aspartate ligase GDP forming, EC 6.3.4.4
   GTP + L-Aspartate + IMP → 2 H+ + Phosphate + GDP + N6-(1,2-Dicarboxyethyl)-AMP  (cytosol)
   Genes: Photobacterium_phosphoreum_MAG_02__testmultiplegenomes.RAST.CDS.1117 or Photobacterium_phosphoreum_MAG_02__testmultiplegenomes.RAST.CDS.4643

47. N6 1 2 dicarboxyethylAMP AMP lyase fumarate forming, EC 4.3.2.2
   N6-(1,2-Dicarboxyethyl)-AMP ⇌ AMP + Fumarate  (cytosol)
   Genes: Photobacterium_phosphoreum_MAG_02__testmultiplegenomes.RAST.CDS.4223 or Photobacterium_phosphoreum_MAG_02__testmultiplegenomes.RAST.CDS.4223

48. ATP GDP phosphotransferase, EC 2.7.4.6
   ATP + GDP ⇌ ADP + GTP  (cytosol)
   Genes: Photobacterium_phosphoreum_MAG_02__testmultiplegenomes.RAST.CDS.593

49. GTP phosphohydrolase, EC 3.6.1.15, 3.6.1.5, 3.6.5.1
   H2O + GTP → H+ + Phosphate + GDP  (cytosol)
   Genes: Photobacterium_phosphoreum_MAG_02__testmultiplegenomes.RAST.CDS.1267

50. GTP diphosphohydrolase diphosphate forming, EC 3.6.1.19, 3.6.1.8
   H2O + GTP → 2 H+ + Diphosphate + GMP  (cytosol)
   Genes: Photobacterium_phosphoreum_MAG_02__testmultiplegenomes.RAST.CDS.1220

51. ATP GTP 3 diphosphotransferase, EC 2.7.6.5
   ATP + GTP → 2 H+ + AMP + Guanosine 3'-diphosphate 5'-triphosphate  (cytosol)
   Genes: Photobacterium_phosphoreum_MAG_02__testmultiplegenomes.RAST.CDS.1219 or Photobacterium_phosphoreum_MAG_02__testmultiplegenomes.RAST.CDS.731 or Photobacterium_phosphoreum_MAG_02__testmultiplegenomes.RAST.CDS.2297

52. guanosine 3 diphosphate 5 triphosphate 5 phosphohydrolase, EC 3.6.1.11, 3.6.1.40
   H2O + Guanosine 3'-diphosphate 5'-triphosphate → H+ + Phosphate + Guanosine 3',5'-bis(diphosphate)  (cytosol)
   Genes: Photobacterium_phosphoreum_MAG_02__testmultiplegenomes.RAST.CDS.2198

53. guanosine 3 5 bisdiphosphate 3 diphosphohydrolase, EC 3.1.7.2
   H2O + Guanosine 3',5'-bis(diphosphate) → Diphosphate + GDP  (cytosol)
   Genes: Photobacterium_phosphoreum_MAG_02__testmultiplegenomes.RAST.CDS.731

54. GTP pyruvate 2 O phosphotransferase, EC 2.7.1.40
   Pyruvate + GTP → H+ + Phosphoenolpyruvate + GDP  (cytosol)
   Genes: Photobacterium_phosphoreum_MAG_02__testmultiplegenomes.RAST.CDS.3470 or Photobacterium_phosphoreum_MAG_02__testmultiplegenomes.RAST.CDS.3250

55. dATP pyruvate 2 O phosphotransferase, EC 2.7.1.40
   Pyruvate + DATP ⇌ H+ + Phosphoenolpyruvate + DADP  (cytosol)
   Genes: Photobacterium_phosphoreum_MAG_02__testmultiplegenomes.RAST.CDS.3250 or Photobacterium_phosphoreum_MAG_02__testmultiplegenomes.RAST.CDS.3470

56. ATP dADP phosphotransferase, EC 2.7.4.6
   ATP + DADP ⇌ ADP + DATP  (cytosol)
   Genes: Photobacterium_phosphoreum_MAG_02__testmultiplegenomes.RAST.CDS.593

57. ATP dAMP phosphotransferase, EC 2.7.4.11, 2.7.4.3
   ATP + H+ + DAMP ⇌ ADP + DADP  (cytosol)
   Genes: Photobacterium_phosphoreum_MAG_02__testmultiplegenomes.RAST.CDS.1599

58. dGTP pyruvate 2 O phosphotransferase, EC 2.7.1.40
   Pyruvate + DGTP ⇌ H+ + Phosphoenolpyruvate + DGDP  (cytosol)
   Genes: Photobacterium_phosphoreum_MAG_02__testmultiplegenomes.RAST.CDS.3250 or Photobacterium_phosphoreum_MAG_02__testmultiplegenomes.RAST.CDS.3470

59. ATP dGDP phosphotransferase, EC 2.7.4.6
   ATP + DGDP ⇌ ADP + DGTP  (cytosol)
   Genes: Photobacterium_phosphoreum_MAG_02__testmultiplegenomes.RAST.CDS.593

60. 2 Deoxyguanosine 5 triphosphate diphosphohydrolase, EC 3.6.1.-, 3.6.1.19
   H2O + DGTP → 2 H+ + Diphosphate + DGMP  (cytosol)
   Genes: Photobacterium_phosphoreum_MAG_02__testmultiplegenomes.RAST.CDS.1220

61. 2 Deoxyguanosine 5 monophosphate phosphohydrolase, EC 3.1.3.5
   H2O + DGMP → Phosphate + Deoxyguanosine  (cytosol)
   Genes: (Photobacterium_phosphoreum_MAG_02__testmultiplegenomes.RAST.CDS.2198 or Photobacterium_phosphoreum_MAG_02__testmultiplegenomes.RAST.CDS.624 or Photobacterium_phosphoreum_MAG_02__testmultiplegenomes.RAST.CDS.1227) or Photobacterium_phosphoreum_MAG_02__testmultiplegenomes.RAST.CDS.1227 or (Photobacterium_phosphoreum_MAG_02__testmultiplegenomes.RAST.CDS.32 or Photobacterium_phosphoreum_MAG_02__testmultiplegenomes.RAST.CDS.864 or Photobacterium_phosphoreum_MAG_02__testmultiplegenomes.RAST.CDS.4567 or Photobacterium_phosphoreum_MAG_02__testmultiplegenomes.RAST.CDS.2364 or Photobacterium_phosphoreum_MAG_02__testmultiplegenomes.RAST.CDS.4661)

62. dGTP triphosphohydrolase, EC 3.1.5.1
   Inorganic triphosphate + Deoxyguanosine → H2O + DGTP  (cytosol)
   Genes: unknown gene

63. ATP dGMP phosphotransferase, EC 2.7.4.12, 2.7.4.8
   ATP + H+ + DGMP ⇌ ADP + DGDP  (cytosol)
   Genes: Photobacterium_phosphoreum_MAG_02__testmultiplegenomes.RAST.CDS.733

64. ATP sulfate adenylyltransferase, EC 2.7.7.4
   ATP + Sulfate ⇌ Diphosphate + Adenosine 5'-phosphosulfate  (cytosol)
   Genes: Photobacterium_phosphoreum_MAG_02__testmultiplegenomes.RAST.CDS.1072 or Photobacterium_phosphoreum_MAG_02__testmultiplegenomes.RAST.CDS.1071

65. ATP adenylylsulfate 3 phosphotransferase, EC 2.7.1.25
   ATP + Adenosine 5'-phosphosulfate → H+ + ADP + 3'-Phosphoadenylyl sulfate  (cytosol)
   Genes: Photobacterium_phosphoreum_MAG_02__testmultiplegenomes.RAST.CDS.1069

66. ADP ribose ribophosphohydrolase, EC 3.6.1.-, 3.6.1.13, 3.6.1.21
   H2O + ADPribose → 2 H+ + AMP + Alpha-D-Ribose 5-phosphate  (cytosol)
   Genes: Photobacterium_phosphoreum_MAG_02__testmultiplegenomes.RAST.CDS.2800 or Photobacterium_phosphoreum_MAG_02__testmultiplegenomes.RAST.CDS.412 or Photobacterium_phosphoreum_MAG_02__testmultiplegenomes.RAST.CDS.455 or Photobacterium_phosphoreum_MAG_02__testmultiplegenomes.RAST.CDS.3229

67. 2 Deoxyadenosine 5 monophosphate phosphohydrolase, EC 3.1.3.5
   H2O + DAMP → Phosphate + Deoxyadenosine  (cytosol)
   Genes: (Photobacterium_phosphoreum_MAG_02__testmultiplegenomes.RAST.CDS.32 or Photobacterium_phosphoreum_MAG_02__testmultiplegenomes.RAST.CDS.864 or Photobacterium_phosphoreum_MAG_02__testmultiplegenomes.RAST.CDS.4661 or Photobacterium_phosphoreum_MAG_02__testmultiplegenomes.RAST.CDS.2364 or Photobacterium_phosphoreum_MAG_02__testmultiplegenomes.RAST.CDS.4567) or Photobacterium_phosphoreum_MAG_02__testmultiplegenomes.RAST.CDS.1227 or (Photobacterium_phosphoreum_MAG_02__testmultiplegenomes.RAST.CDS.1227 or Photobacterium_phosphoreum_MAG_02__testmultiplegenomes.RAST.CDS.2198 or Photobacterium_phosphoreum_MAG_02__testmultiplegenomes.RAST.CDS.624)

68. Deoxyadenosine aminohydrolase, EC 3.5.4.4
   H2O + H+ + Deoxyadenosine → Ammonium + Deoxyinosine  (cytosol)
   Genes: Photobacterium_phosphoreum_MAG_02__testmultiplegenomes.RAST.CDS.2852

69. XTP pyrophosphohydrolase, EC 3.6.1.-, 3.6.1.19, 3.6.1.66
   H2O + XTP → 2 H+ + Diphosphate + Xanthosine 5'-phosphate  (cytosol)
   Genes: Photobacterium_phosphoreum_MAG_02__testmultiplegenomes.RAST.CDS.2174

70. ATP dIDP phosphotransferase, EC 2.7.4.6
   ATP + DIDP; 2'-deoxyinosine-5'-diphosphate(3-) ⇌ ADP + DITP(4-)  (cytosol)
   Genes: Photobacterium_phosphoreum_MAG_02__testmultiplegenomes.RAST.CDS.593

71. 2 Deoxyinosine 5 triphosphate pyrophosphohydrolase, EC 3.6.1.-, 3.6.1.19
   H2O + DITP(4-) → 2 H+ + Diphosphate + DIMP C10H12N4O7P  (cytosol)
   Genes: Photobacterium_phosphoreum_MAG_02__testmultiplegenomes.RAST.CDS.2174

72. 2 3 Cyclic AMP 3 nucleotidohydrolase, EC 3.1.4.16
   H2O + 2',3'-Cyclic AMP → H+ + 3 AMP  (cytosol)
   Genes: Photobacterium_phosphoreum_MAG_02__testmultiplegenomes.RAST.CDS.1074 or Photobacterium_phosphoreum_MAG_02__testmultiplegenomes.RAST.CDS.2364

73. 2 3 Cyclic GMP 3 nucleotidohydrolase, EC 3.1.4.16
   H2O + 2',3'-Cyclic GMP → H+ + Guanosine 3 phosphate  (cytosol)
   Genes: Photobacterium_phosphoreum_MAG_02__testmultiplegenomes.RAST.CDS.1074 or Photobacterium_phosphoreum_MAG_02__testmultiplegenomes.RAST.CDS.2364

74. R06605
   5hxudidzcba → CO2 + alltn_R  (cytosol)
   Genes: unknown gene

75. 2 Deoxyadenosine 5 diphosphate oxidized thioredoxin 2 oxidoreductase, EC 1.17.4.1
   ADP + Reduced thioredoxin → H2O + DADP + Oxidized thioredoxin  (cytosol)
   Genes: (Photobacterium_phosphoreum_MAG_02__testmultiplegenomes.RAST.CDS.2629 and Photobacterium_phosphoreum_MAG_02__testmultiplegenomes.RAST.CDS.477 and (Photobacterium_phosphoreum_MAG_02__testmultiplegenomes.RAST.CDS.2630 or Photobacterium_phosphoreum_MAG_02__testmultiplegenomes.RAST.CDS.476)) or Photobacterium_phosphoreum_MAG_02__testmultiplegenomes.RAST.CDS.473 or Photobacterium_phosphoreum_MAG_02__testmultiplegenomes.RAST.CDS.472

76. 2 Deoxyadenosine 5 triphosphate oxydized thioredoxin 2 oxidoreductase, EC 1.17.4.2
   ATP + Reduced thioredoxin → H2O + DATP + Oxidized thioredoxin  (cytosol)
   Genes: Photobacterium_phosphoreum_MAG_02__testmultiplegenomes.RAST.CDS.3670

77. 2 Deoxyguanosine 5 diphosphate oxidized thioredoxin 2 oxidoreductase, EC 1.17.4.1
   GDP + Reduced thioredoxin → H2O + DGDP + Oxidized thioredoxin  (cytosol)
   Genes: (Photobacterium_phosphoreum_MAG_02__testmultiplegenomes.RAST.CDS.2629 and (Photobacterium_phosphoreum_MAG_02__testmultiplegenomes.RAST.CDS.2630 or Photobacterium_phosphoreum_MAG_02__testmultiplegenomes.RAST.CDS.476) and Photobacterium_phosphoreum_MAG_02__testmultiplegenomes.RAST.CDS.477) or Photobacterium_phosphoreum_MAG_02__testmultiplegenomes.RAST.CDS.2200 or Photobacterium_phosphoreum_MAG_02__testmultiplegenomes.RAST.CDS.473 or Photobacterium_phosphoreum_MAG_02__testmultiplegenomes.RAST.CDS.472

78. 2 Deoxyguanosine 5 triphosphate oxydized thioredoxin 2 oxidoreductase, EC 1.17.4.2
   GTP + Reduced thioredoxin → H2O + DGTP + Oxidized thioredoxin  (cytosol)
   Genes: Photobacterium_phosphoreum_MAG_02__testmultiplegenomes.RAST.CDS.3670

79. ITP phosphohydrolase, EC 3.6.1.-, 3.6.1.15, 3.6.1.5
   H2O + ITP → H+ + Phosphate + IDP  (cytosol)
   Genes: Photobacterium_phosphoreum_MAG_02__testmultiplegenomes.RAST.CDS.4306

80. ATP IDP phosphotransferase, EC 2.7.4.6
   ATP + IDP ⇌ ADP + ITP  (cytosol)
   Genes: Photobacterium_phosphoreum_MAG_02__testmultiplegenomes.RAST.CDS.593

81. Inosine 5 triphosphate pyrophosphohydrolase, EC 3.6.1.-, 3.6.1.19, 3.6.1.8
   H2O + ITP → 2 H+ + Diphosphate + IMP  (cytosol)
   Genes: Photobacterium_phosphoreum_MAG_02__testmultiplegenomes.RAST.CDS.2174

Subsystem: Purine metabolism